Organism: Botryosphaeria dothidea. Proteins placed by automatic annotation (unreviewed entries).

Sub-pathway: L-kynurenine from L-tryptophan
Step 2 of 2: arylformamidase (EC 3.5.1.9). Genes: GTA08_BOTSDO03238 (A0A8H4N324)
  N-formyl-L-kynurenine + H2O = L-kynurenine + formate + H(+) [RHEA:13009]

Pathway: L-tryptophan degradation via kynurenine pathway (amino-acid degradation) in Botryosphaeria dothidea.
